Methane metabolism - Ktedonosporobacter rubrisoli
KEGG pathway kbs00680
Organism: Ktedonosporobacter rubrisoli (Prokaryotes > Bacteria > Chloroflexota > Ktedonosporobacter)
Derived from the reference map by orthology, which does not show that the pathway is active here.
Class: Metabolism > Energy metabolism

Methane is metabolized principally by methanotrophs and methanogens in the global carbon cycle. Methanotrophs consume methane as the only source of carbon, while methanogens produce methane as a metabolic byproduct. Methylotrophs, which are microorganisms that can obtain energy for growth by oxidizing one-carbon compounds, such as methanol and methane, are situated between methanotrophs and methanogens. Methanogens can obtain energy for growth by converting a limited number of substrates to methane under anaerobic conditions. Three types of methanogenic pathways are known: CO2 to methane, methanol to methane, and acetate to methane. Methanogens use 2-mercaptoethanesulfonate (CoM; coenzyme M) as the terminal methyl carrier in methanogenesis and have four enzymes for CoM biosynthesis. Coenzyme B-Coenzyme M heterodisulfide reductase (Hdr), requiring for the final reaction steps of methanogenic pathway, is divided into two types: cytoplasmic HdrABC in most methanogens and membrane-bound HdrED in Methanosarcina species. In methanotrophs and methyltrophs methane is oxidized to form formaldehyde, which is at the diverging point for further oxidation to CO2 for energy source and assimilation for biosynthesis. There are three pathways that convert formaldehyde to C2 or C3 compounds: serine pathway, ribulose monophosphate pathway, and xylulose monophosphate pathway. The first two pathways are found in prokaryotes and the third is found in yeast. As a special case of methylotrophs, various amines can be used as carbon sources in trimethylamine metabolism.

## F420 biosynthesis, archaea (module M00378, partly present)
Step 1: 5-Amino-6-(1-D-ribitylamino)uracil => 5-Amino-5-(4-hydroxybenzyl)-6-(D-ribitylimino)-5,6-dihydrouracil. 5-Amino-6-(1-D-ribitylamino)uracil + L-Tyrosine + S-Adenosyl-L-methionine <=> 5-Amino-5-(4-hydroxybenzyl)-6-(D-ribitylimino)-5,6-dihydrouracil + Iminoglycine + L-Methionine + 5'-Deoxyadenosine (R12161, EC 2.5.1.147). Catalysed by FO synthase: cofH (EPA93_00450).
Step 2: 5-Amino-5-(4-hydroxybenzyl)-6-(D-ribitylimino)-5,6-dihydrouracil => 7,8-Didemethyl-8-hydroxy-5-deazariboflavin. 5-Amino-5-(4-hydroxybenzyl)-6-(D-ribitylimino)-5,6-dihydrouracil + S-Adenosyl-L-methionine <=> 7,8-Didemethyl-8-hydroxy-5-deazariboflavin + Ammonia + L-Methionine + 5'-Deoxyadenosine (R12162, EC 4.3.1.32). Catalysed by FO synthase: cofH.
Step 3: New starting compound: (2S)-2-Phospholactate => (2S)-Lactyl-2-diphospho-5'-guanosine. (2S)-2-Phospholactate + GTP <=> (2S)-Lactyl-2-diphospho-5'-guanosine + Diphosphate (R09397, EC 2.7.7.68). Catalysed by 2-phospho-L-lactate/phosphoenolpyruvate guanylyltransferase: cofC (EPA93_18915).
Step 4: (2S)-Lactyl-2-diphospho-5'-guanosine + 7,8-Didemethyl-8-hydroxy-5-deazariboflavin => Coenzyme F420-0. 7,8-Didemethyl-8-hydroxy-5-deazariboflavin + (2S)-Lactyl-2-diphospho-5'-guanosine <=> Coenzyme F420-0 + GMP (R09398, EC 2.7.8.28). Catalysed by LPPG:FO 2-phospho-L-lactate transferase: EPA93_18910.
Step 5: Coenzyme F420-0 => Coenzyme F420-1. Coenzyme F420-0 + GTP + L-Glutamate <=> Coenzyme F420-1 + GDP + Orthophosphate (R09399, EC 6.3.2.31). Catalysed by coenzyme F420-0:L-glutamate ligase / coenzyme F420-1:gamma-L-glutamate ligase: cofE (EPA93_18900).
Step 6: Coenzyme F420-1 => Coenzyme F420. Coenzyme F420-1 + GTP + L-Glutamate <=> Coenzyme F420 + GDP + Orthophosphate (R09400, EC 6.3.2.34). Catalysed by coenzyme F420-0:L-glutamate ligase / coenzyme F420-1:gamma-L-glutamate ligase: cofE.

## Formaldehyde assimilation, serine pathway (module M00346, partly present)
Step 1: Glycine => L-Serine. 5,10-Methylenetetrahydrofolate + Glycine + H2O <=> Tetrahydrofolate + L-Serine (R00945, EC 2.1.2.1). Catalysed by glycine hydroxymethyltransferase: EPA93_20870, EPA93_42190.
Step 2: L-Serine => Hydroxypyruvate. L-Serine + Glyoxylate <=> Hydroxypyruvate + Glycine (R00588, EC 2.6.1.45). Catalysed by alanine-glyoxylate transaminase / serine-glyoxylate transaminase / serine-pyruvate transaminase: EPA93_22185.
Step 3: Hydroxypyruvate => D-Glycerate. Reaction R01388. No gene is listed for this step.
Step 4: D-Glycerate => 2-Phospho-D-glycerate. Reaction R08572. No gene is listed for this step.
Step 5: 2-Phospho-D-glycerate <=> Phosphoenolpyruvate. 2-Phospho-D-glycerate <=> Phosphoenolpyruvate + H2O (R00658, EC 4.2.1.11). Catalysed by enolase 1/2/3: EPA93_30905.
Step 6: Phosphoenolpyruvate => Oxaloacetate. Orthophosphate + Oxaloacetate <=> H2O + Phosphoenolpyruvate + CO2 (R00345, EC 4.1.1.31). Catalysed by phosphoenolpyruvate carboxylase: EPA93_25000.
Step 7: Oxaloacetate => (S)-Malate. (S)-Malate + NAD+ <=> Oxaloacetate + NADH + H+ (R00342, EC 1.1.1.37). Catalysed by malate dehydrogenase: mdh (EPA93_28100).
Step 8: (S)-Malate => L-Malyl-CoA. Reaction R01256. No gene is listed for this step.
Step 9: L-Malyl-CoA => Glyoxylate. Reaction R00473. No gene is listed for this step.
Step 10: Glyoxylate => Glycine. Reaction R00588 (EPA93_22185), as in step 2 of module M00346.

## Coenzyme M biosynthesis (module M00358, partly present)
Step 1: Phosphoenolpyruvate => (2R)-O-Phospho-3-sulfolactate. Reaction R07476. No gene is listed for this step.
Step 2: (2R)-O-Phospho-3-sulfolactate => (2R)-3-Sulfolactate. (2R)-O-Phospho-3-sulfolactate + H2O <=> (2R)-3-Sulfolactate + Orthophosphate (R05789, EC 3.1.3.71). Catalysed by 2-phosphosulfolactate phosphatase: EPA93_41270, EPA93_37240.
Step 3: (2R)-3-Sulfolactate => 3-Sulfopyruvate. (2R)-3-Sulfolactate + NAD+ <=> 3-Sulfopyruvate + NADH + H+ (R07136, EC 1.1.1.37). Catalysed by malate dehydrogenase: mdh.
Step 4: 3-Sulfopyruvate => Sulfoacetaldehyde. 3-Sulfopyruvate <=> Sulfoacetaldehyde + CO2 (R05774, EC 4.1.1.79). Catalysed by sulfopyruvate decarboxylase subunit alpha: EPA93_25995; sulfopyruvate decarboxylase subunit beta: EPA93_26000.
Step 5: Sulfoacetaldehyde => Coenzyme M. Reaction R09153. No gene is listed for this step.

## Further reactions
  Acetate <=> Acetyl phosphate. ATP + Acetate <=> ADP + Acetyl phosphate (R00315, EC 2.7.2.1). Catalysed by acetate kinase: EPA93_38640.
  Acetate <=> Acetyl-CoA. ATP + Acetate + CoA <=> AMP + Diphosphate + Acetyl-CoA (R00235, EC 6.2.1.1). Catalysed by acetyl-CoA synthetase: acs (EPA93_38655).
  D-Fructose 1,6-bisphosphate => D-Fructose 6-phosphate. D-Fructose 1,6-bisphosphate + H2O <=> D-Fructose 6-phosphate + Orthophosphate (R00762, EC 3.1.3.11). Catalysed by fructose-1,6-bisphosphatase II: glpX (EPA93_41700).
  D-Fructose 6-phosphate => D-Fructose 1,6-bisphosphate. ATP + D-Fructose 6-phosphate <=> ADP + D-Fructose 1,6-bisphosphate (R00756, EC 2.7.1.11). Catalysed by ATP-dependent phosphofructokinase / diphosphate-dependent phosphofructokinase: EPA93_24270, EPA93_42265, EPA93_18125.
  3-Phospho-D-glycerate => 3-Phosphonooxypyruvate. 3-Phospho-D-glycerate + NAD+ <=> 3-Phosphonooxypyruvate + NADH + H+ (R01513, EC 1.1.1.95). Catalysed by D-3-phosphoglycerate dehydrogenase / 2-oxoglutarate reductase: EPA93_19050, EPA93_42590.
  L-Serine => 5,10-Methylenetetrahydromethanopterin. L-Serine + 5,6,7,8-Tetrahydromethanopterin <=> 5,10-Methylenetetrahydromethanopterin + Glycine + H2O (R09099, EC 2.1.2.1). Catalysed by glycine hydroxymethyltransferase: EPA93_20870, EPA93_42190.
  2-Phospho-D-glycerate <=> 3-Phospho-D-glycerate (R01518, EC 5.4.2.11, 5.4.2.12). Catalysed by 2,3-bisphosphoglycerate-dependent phosphoglycerate mutase: EPA93_43420; 2,3-bisphosphoglycerate-independent phosphoglycerate mutase: EPA93_28740; 2,3-bisphosphoglycerate-dependent phosphoglycerate mutase: EPA93_01920, EPA93_10980, EPA93_26040, EPA93_13235.
  Phosphoenolpyruvate => Enolpyruvoyl-2-diphospho-5'-guanosine. Phosphoenolpyruvate + GTP <=> Enolpyruvoyl-2-diphospho-5'-guanosine + Diphosphate (R12646, EC 2.7.7.105). Catalysed by 2-phospho-L-lactate/phosphoenolpyruvate guanylyltransferase: cofC.
  Enolpyruvoyl-2-diphospho-5'-guanosine + 7,8-Didemethyl-8-hydroxy-5-deazariboflavin => Dehydro coenzyme F420-0. Enolpyruvoyl-2-diphospho-5'-guanosine + 7,8-Didemethyl-8-hydroxy-5-deazariboflavin <=> GMP + Dehydro coenzyme F420-0 (R12648, EC 2.7.8.28). Catalysed by LPPG:FO 2-phospho-L-lactate transferase: EPA93_18910.
  Formate => CO2. Formate + NAD+ <=> H+ + CO2 + NADH (R00519, EC 1.17.1.9). Catalysed by formate dehydrogenase major subunit: fdnG (EPA93_41330), EPA93_41335; formate dehydrogenase iron-sulfur subunit: EPA93_41325.
  Formaldehyde => Formate. Formaldehyde + NAD+ + H2O <=> Formate + NADH + H+ (R00604, EC 1.2.1.46). Catalysed by glutathione-independent formaldehyde dehydrogenase: EPA93_32145.
